Trehalose biosynthesis in Gordonia iterans

Class: Glycan biosynthesis. Proteins placed by automatic annotation (unreviewed entries).

Member: trehalose-phosphatase (EC 3.1.3.12). Genes: otsB (C6V83_17385, A0A2S0KJB4)
  alpha,alpha-trehalose 6-phosphate + H2O = alpha,alpha-trehalose + phosphate [RHEA:23420]
